Organism: Aquilegia oxysepala
Source: MapMan bin assignment (PLAZA 5.0)

Phospholipid:sterol acyltransferase (1):
Aqoxy5G00176

Acyl-CoA:cholesterol acyltransferase (19):
Aqoxy1G04073, Aqoxy1G04071, Aqoxy1G02564, Aqoxy1G04072, Aqoxy1G04087, Aqoxy4G02503, Aqoxy6G02923, Aqoxy2G01267, Aqoxy2G01278, Aqoxy1G02568, Aqoxy1G02565, Aqoxy2G01275, Aqoxy1G04076, Aqoxy1G04075, Aqoxy1G04077, Aqoxy1G04068, Aqoxy4G02504, Aqoxy1G04074, Aqoxy4G02505

MapMan bin: Lipid metabolism > phytosterol biosynthesis > phytosterol esterification
Identifier: 5.5.4
Parent bin: Lipid metabolism > phytosterol biosynthesis
Child terms with annotated genes: Lipid metabolism > phytosterol biosynthesis > phytosterol esterification > phospholipid:sterol acyltransferase (1); Lipid metabolism > phytosterol biosynthesis > phytosterol esterification > acyl-CoA:cholesterol acyltransferase (19)
